Entner-Doudoroff pathway in Luteibacter anthropi

Class: Carbohydrate metabolism. Proteins placed by automatic annotation (unreviewed entries).

Member: phosphogluconate dehydratase (EC 4.2.1.12). Genes: edd (HBF25_01475, A0A7X5U770)
  6-phospho-D-gluconate = 2-dehydro-3-deoxy-6-phospho-D-gluconate + H2O [RHEA:17277]
